Organism: Chenopodium quinoa
Source: MapMan bin assignment (PLAZA 5.0)

Genes assigned to this bin (6):
- AUR62011018
- AUR62021307
- LOC110692256 (VIN3-like protein 2)
- LOC110709799 (VIN3-like protein 2)
- LOC110724645 (VIN3-like protein 2)
- LOC110729067 (VIN3-like protein 1)

MapMan bin: Chromatin organisation > post-translational histone modification > histone lysine methylation > class-I histone methyltransferase activities > PRC2 histone methylation complex > associated protein factors > PRC2-VRN-interacting factor (VIN3/VEL)
Identifier: 12.3.3.2.1.2.2
Parent bin: Chromatin organisation > post-translational histone modification > histone lysine methylation > class-I histone methyltransferase activities > PRC2 histone methylation complex > associated protein factors
